Organism: Methylocystis parvus. Proteins placed by automatic annotation (unreviewed entries).

Sub-pathway: IMP from 5-formamido-1-(5-phospho-D-ribosyl)imidazole-4-carboxamide
Step 1 of 1: IMP cyclohydrolase (EC 3.5.4.10); phosphoribosylaminoimidazolecarboxamide formyltransferase (EC 2.1.2.3). Genes: purH (F7D14_02825, A0A6B8MCK7)
  IMP + H2O = 5-formamido-1-(5-phospho-D-ribosyl)imidazole-4-carboxamide [RHEA:18445]
  (6R)-10-formyltetrahydrofolate + 5-amino-1-(5-phospho-beta-D-ribosyl)imidazole-4-carboxamide = 5-formamido-1-(5-phospho-D-ribosyl)imidazole-4-carboxamide + (6S)-5,6,7,8-tetrahydrofolate [RHEA:22192]

Sub-pathway: N(1)-(5-phospho-D-ribosyl)glycinamide from 5-phospho-alpha-D-ribose 1-diphosphate
Step 1 of 2: amidophosphoribosyltransferase (EC 2.4.2.14). Genes: purF (F7D14_17630, A0A6B8M961)
  5-phospho-beta-D-ribosylamine + L-glutamate + diphosphate = 5-phospho-alpha-D-ribose 1-diphosphate + L-glutamine + H2O [RHEA:14905]
Step 2 of 2: phosphoribosylamine--glycine ligase (EC 6.3.4.13). Genes: purD (F7D14_01645, A0A6B8LXZ5)
  5-phospho-beta-D-ribosylamine + glycine + ATP = N(1)-(5-phospho-beta-D-ribosyl)glycinamide + ADP + phosphate + H(+) [RHEA:17453]

Sub-pathway: N(2)-formyl-N(1)-(5-phospho-D-ribosyl)glycinamide from N(1)-(5-phospho-D-ribosyl)glycinamide (10-formyl THF route)
Step 1 of 1: phosphoribosylglycinamide formyltransferase 1 (EC 2.1.2.2). Genes: purN (F7D14_15175, A0A6B8M1E3)
  N(1)-(5-phospho-beta-D-ribosyl)glycinamide + (6R)-10-formyltetrahydrofolate = N(2)-formyl-N(1)-(5-phospho-beta-D-ribosyl)glycinamide + (6S)-5,6,7,8-tetrahydrofolate + H(+) [RHEA:15053]

Sub-pathway: 5-amino-1-(5-phospho-D-ribosyl)imidazole from N(2)-formyl-N(1)-(5-phospho-D-ribosyl)glycinamide
Step 1 of 2: phosphoribosylformylglycinamidine synthase (EC 6.3.5.3). Genes: purL (F7D14_05970, A0A6B8M6V2), purS (F7D14_13160, A0A6B8M8X2)
  N(2)-formyl-N(1)-(5-phospho-beta-D-ribosyl)glycinamide + L-glutamine + ATP + H2O = 2-formamido-N(1)-(5-O-phospho-beta-D-ribosyl)acetamidine + L-glutamate + ADP + phosphate + H(+) [RHEA:17129]
Step 1 of 2: phosphoribosylformylglycinamidine synthase (EC 6.3.5.3); glutaminase (EC 3.5.1.2). Genes: purQ (F7D14_13155, A0A6B8M617)
  N(2)-formyl-N(1)-(5-phospho-beta-D-ribosyl)glycinamide + L-glutamine + ATP + H2O = 2-formamido-N(1)-(5-O-phospho-beta-D-ribosyl)acetamidine + L-glutamate + ADP + phosphate + H(+) [RHEA:17129]
  L-glutamine + H2O = L-glutamate + NH4(+) [RHEA:15889]
Step 2 of 2: phosphoribosylformylglycinamidine cyclo-ligase (EC 6.3.3.1). Genes: purM (F7D14_15180, A0A6B8M7Z7)
  2-formamido-N(1)-(5-O-phospho-beta-D-ribosyl)acetamidine + ATP = 5-amino-1-(5-phospho-beta-D-ribosyl)imidazole + ADP + phosphate + H(+) [RHEA:23032]

Sub-pathway: 5-amino-1-(5-phospho-D-ribosyl)imidazole-4-carboxylate from 5-amino-1-(5-phospho-D-ribosyl)imidazole (N5-CAIR route)
Step 1 of 2: 5-(carboxyamino)imidazole ribonucleotide synthase (EC 6.3.4.18). Genes: purK (F7D14_13895, A0A6B8MDR3)
  5-amino-1-(5-phospho-beta-D-ribosyl)imidazole + hydrogencarbonate + ATP = 5-carboxyamino-1-(5-phospho-D-ribosyl)imidazole + ADP + phosphate + 2 H(+) [RHEA:19317]
Step 2 of 2: 5-(carboxyamino)imidazole ribonucleotide mutase (EC 5.4.99.18). Genes: purE (F7D14_13900, A0A6B8MG98)
  5-carboxyamino-1-(5-phospho-D-ribosyl)imidazole + H(+) = 5-amino-1-(5-phospho-D-ribosyl)imidazole-4-carboxylate [RHEA:13193]

Sub-pathway: 5-amino-1-(5-phospho-D-ribosyl)imidazole-4-carboxamide from 5-amino-1-(5-phospho-D-ribosyl)imidazole-4-carboxylate
Step 1 of 2: phosphoribosylaminoimidazolesuccinocarboxamide synthase (EC 6.3.2.6). Genes: purC (F7D14_13170, A0A6B8M398)
  5-amino-1-(5-phospho-D-ribosyl)imidazole-4-carboxylate + L-aspartate + ATP = (2S)-2-[5-amino-1-(5-phospho-beta-D-ribosyl)imidazole-4-carboxamido]succinate + ADP + phosphate + 2 H(+) [RHEA:22628]
Step 2 of 2: adenylosuccinate lyase (EC 4.3.2.2). Genes: F7D14_02925 (A0A6B8M2H5)
  N(6)-(1,2-dicarboxyethyl)-AMP = fumarate + AMP [RHEA:16853]
  (2S)-2-[5-amino-1-(5-phospho-beta-D-ribosyl)imidazole-4-carboxamido]succinate = 5-amino-1-(5-phospho-beta-D-ribosyl)imidazole-4-carboxamide + fumarate [RHEA:23920]

Pathway: IMP biosynthesis via de novo pathway (purine metabolism) in Methylocystis parvus.
